Transport reactions in Physeter macrocephalus (part 1 of 19)
Subsystem of 9755 (GEMsforTrophicLevels), a genome-scale metabolic model of Physeter macrocephalus. It holds 4143 reactions and 602 genes.

- glucosyl-(alpha-D-mannosyl)6-beta-D-mannosyl-diacetylchitobiosyl-L-asparagine (protein) [endoplasmic reticulum] → glucosyl-(alpha-D-mannosyl)6-beta-D-mannosyl-diacetylchitobiosyl-L-asparagine (protein) [Golgi apparatus]. HMR_7294, no gene assigned.
- (alpha-D-Glucosyl)3-(alpha-D-mannosyl)8-beta-D-mannosyl-diacetylchitobiosyl-L-asparagine (protein) [endoplasmic reticulum] → (alpha-D-Glucosyl)3-(alpha-D-mannosyl)8-beta-D-mannosyl-diacetylchitobiosyl-L-asparagine (protein) [Golgi apparatus]. HMR_7295, no gene assigned.
- (alpha-D-Glucosyl)2-(alpha-D-mannosyl)8-beta-D-mannosyl-diacetylchitobiosyl-L-asparagine (protein) [endoplasmic reticulum] → (alpha-D-Glucosyl)2-(alpha-D-mannosyl)8-beta-D-mannosyl-diacetylchitobiosyl-L-asparagine (protein) [Golgi apparatus]. HMR_7296, no gene assigned.
- (alpha-D-Glucosyl)-(alpha-D-mannosyl)8-beta-D-mannosyl-diacetylchitobiosyl-L-asparagine (protein) [endoplasmic reticulum] → (alpha-D-Glucosyl)-(alpha-D-mannosyl)8-beta-D-mannosyl-diacetylchitobiosyl-L-asparagine (protein) [Golgi apparatus]. HMR_7297, no gene assigned.
- glucosyl-(alpha-D-mannosyl)7-beta-D-mannosyl-diacetylchitobiosyl-L-asparagine, isoform B (protein) [endoplasmic reticulum] → glucosyl-(alpha-D-mannosyl)7-beta-D-mannosyl-diacetylchitobiosyl-L-asparagine, isoform B (protein) [Golgi apparatus]. HMR_7298, no gene assigned.
- glucosyl-(alpha-D-mannosyl)7-beta-D-mannosyl-diacetylchitobiosyl-L-asparagine, isoform C (protein) [endoplasmic reticulum] → glucosyl-(alpha-D-mannosyl)7-beta-D-mannosyl-diacetylchitobiosyl-L-asparagine, isoform C (protein) [Golgi apparatus]. HMR_7299, no gene assigned.
- (alpha-D-mannosyl)7-beta-D-mannosyl-diacetylchitobiosyl-L-asparagine, isoform B (protein) [endoplasmic reticulum] → (alpha-D-mannosyl)7-beta-D-mannosyl-diacetylchitobiosyl-L-asparagine, isoform B (protein) [Golgi apparatus]. HMR_7300, no gene assigned.
- (4Z,7Z,10Z,13Z,16Z,19Z)-docosahexaenoyl-CoA [cytosol] ⇌ (4Z,7Z,10Z,13Z,16Z,19Z)-docosahexaenoyl-CoA [peroxisome]. HMR_2514, no gene assigned.
- (4Z,7Z,10Z,13Z,16Z)-docosapentaenoyl-CoA [cytosol] ⇌ (4Z,7Z,10Z,13Z,16Z)-docosapentaenoyl-CoA [peroxisome]. HMR_2412, no gene assigned.
- acetyl-CoA [cytosol] ⇌ acetyl-CoA [peroxisome]. HMR 3106, no gene assigned.
- phytanoyl-CoA [cytosol] ⇌ phytanoyl-CoA [peroxisome]. HMR_3481, encoded by SCP2.
- 4(R),8-dimethyl-nonanoyl-CoA [cytosol] ⇌ 4(R),8-dimethyl-nonanoyl-CoA [peroxisome]. HMR_3517, no gene assigned.
- 3alpha,7alpha,12alpha-trihydroxy-5beta-cholestanate [cytosol] ⇌ 3alpha,7alpha,12alpha-trihydroxy-5beta-cholestanate [endoplasmic reticulum]. HMR_1619 (EC 6.2.1.7), encoded by SLC27A2 or ENSPCTG00005014298 or SLC27A5. PMID 12543708.
- 3alpha,7alpha,12alpha-trihydroxy-5beta-cholestanate [cytosol] ⇌ 3alpha,7alpha,12alpha-trihydroxy-5beta-cholestanate [mitochondria]. Cholate Coenzyme A Ligase (EC 6.2.1.7), encoded by SLC27A2 or ENSPCTG00005014298 or SLC27A5. PMID 12543708.
- 3alpha,7alpha,12alpha-trihydroxy-5beta-cholestanate [mitochondria] ⇌ 3alpha,7alpha,12alpha-trihydroxy-5beta-cholestanate [peroxisome]. Lipid, Flip-Flop Intracellular Transport (EC 2.3.1.21), no gene assigned. PMID 12840657.
- 3alpha,7alpha,12alpha-trihydroxy-5beta-cholestanate [cytosol] ⇌ 3alpha,7alpha,12alpha-trihydroxy-5beta-cholestanate [peroxisome]. HMR 1623, no gene assigned.
- 3alpha,7alpha,12alpha-trihydroxy-5beta-cholestanate [cytosol] + ATP [cytosol] + H2O [cytosol] → 3alpha,7alpha,12alpha-trihydroxy-5beta-cholestanate [peroxisome] + ADP [cytosol] + H+ [cytosol] + Pi [cytosol]. HMR_1622, encoded by ABCD3. PMID 17173541.
- 25(R)THCA-CoA [cytosol] ⇌ 25(R)THCA-CoA [peroxisome]. 7Alpha-Hydroxycholest-4-En-3-One 12Alpha-Hydroxylase (EC 1.14.13.95), encoded by CYP8B1. PMID 12543708.
- 25(R)THCA-CoA [cytosol] ⇌ 25(R)THCA-CoA [mitochondria]. 7Alpha-Hydroxycholest-4-En-3-One 12Alpha-Hydroxylase (EC 1.14.13.95), encoded by CYP8B1. PMID 12543708.
- 25(R)THCA-CoA [cytosol] ⇌ 25(R)THCA-CoA [endoplasmic reticulum]. 7Alpha-Hydroxycholest-4-En-3-One 12Alpha-Hydroxylase (EC 1.14.13.95), encoded by CYP8B1. PMID 12543708.
- 25(R)THCA-CoA [endoplasmic reticulum] + ATP [endoplasmic reticulum] + H2O [endoplasmic reticulum] → 25(R)THCA-CoA [peroxisome] + ADP [endoplasmic reticulum] + H+ [endoplasmic reticulum] + Pi [endoplasmic reticulum]. Postulated Transport Reaction, no gene assigned. PMID 12543708, 17034878.
- cholate [peroxisome] → cholate [cytosol]. Cholate Coenzyme A Ligase (EC 6.2.1.7), encoded by SLC27A2 or ENSPCTG00005014298 or SLC27A5. PMID 12543708.
- cholate [cytosol] ⇌ cholate [endoplasmic reticulum]. HMR_1850, no gene assigned. PMID 15975683.
- ATP [cytosol] + cholate [cytosol] + H2O [cytosol] → ADP [cytosol] + cholate [extracellular] + H+ [cytosol] + Pi [cytosol]. HMR_8658, encoded by ABCB11 or ABCC3.
- cholate [extracellular] + HCO3- [cytosol] → cholate [cytosol] + HCO3- [extracellular]. HMR_8659, encoded by LOC102988795 or SLCO1A2.
- glutathionyl-leukotriene C4 [cytosol] + HCO3- [cytosol] + noradrenaline [extracellular] ⇌ glutathionyl-leukotriene C4 [extracellular] + HCO3- [extracellular] + noradrenaline [cytosol]. HMR_1898, encoded by LOC102988795 or SLCO1A2 or SLC7A9. PMID 14579113.
- glutathionyl-leukotriene C4 [cytosol] + HCO3- [cytosol] + serotonin [extracellular] ⇌ glutathionyl-leukotriene C4 [extracellular] + HCO3- [extracellular] + serotonin [cytosol]. HMR_1901, encoded by LOC102988795 or SLCO1A2 or SLC7A9. PMID 14579113.
- acetylcholine [extracellular] + glutathionyl-leukotriene C4 [cytosol] + HCO3- [cytosol] ⇌ acetylcholine [cytosol] + glutathionyl-leukotriene C4 [extracellular] + HCO3- [extracellular]. HMR_1904, encoded by LOC102988795 or SLCO1A2 or SLC7A9. PMID 14579113.
- acetylcholine [extracellular] + HCO3- [cytosol] + S-glutathionyl-2-4-dinitrobenzene [cytosol] ⇌ acetylcholine [cytosol] + HCO3- [extracellular] + S-glutathionyl-2-4-dinitrobenzene [extracellular]. HMR_1905, encoded by LOC102988795 or SLCO1A2 or SLC7A9. PMID 14579113.
- acetylcholine [extracellular] + HCO3- [cytosol] + S-glutathionyl-ethacrynic acid [cytosol] ⇌ acetylcholine [cytosol] + HCO3- [extracellular] + S-glutathionyl-ethacrynic acid [extracellular]. HMR_1906, encoded by LOC102988795 or SLCO1A2 or SLC7A9. PMID 14579113.
- acetylcholine [extracellular] + GSH [cytosol] + HCO3- [cytosol] ⇌ acetylcholine [cytosol] + GSH [extracellular] + HCO3- [extracellular]. HMR_6216, encoded by LOC102988795 and SLCO1A2. PMID 14579113.
- acetylcholine [cytosol] ⇌ acetylcholine [extracellular]. HMR_6245, encoded by SLC22A3 or SLC22A2 or ENSPCTG00005003152. PMID 12883891.
- 3 acetylcholine [cytosol] + 2 ATP [cytosol] + 2 H2O [cytosol] → 3 acetylcholine [extracellular] + 2 ADP [cytosol] + 2 H+ [cytosol] + 2 Pi [cytosol]. HMR_7681, encoded by SLC18A3.
- acetylcholine [cytosol] ⇌ acetylcholine [nucleus]. HMR_8363, no gene assigned.
- acetylcholine [cytosol] + ATP [cytosol] + H2O [cytosol] → acetylcholine [extracellular] + ADP [cytosol] + H+ [cytosol] + Pi [cytosol]. Acetylcholine Secretion via Secretory Vesicle (ATP Driven), encoded by SLC18A3. PMID 12827358, 15383652.
- GSH [cytosol] + HCO3- [cytosol] + histamine [extracellular] ⇌ GSH [extracellular] + HCO3- [extracellular] + histamine [cytosol]. HMR_4436, encoded by LOC102988795 and SLCO1A2. PMID 14579113.
- GSH [cytosol] + HCO3- [cytosol] + lithocholate [extracellular] ⇌ GSH [extracellular] + HCO3- [extracellular] + lithocholate [cytosol]. HMR_6060, encoded by LOC102988795 and SLCO1A2. PMID 11076394, 11076396, 14579113.
- GSH [cytosol] + HCO3- [cytosol] + taurolithocholate [extracellular] ⇌ GSH [extracellular] + HCO3- [extracellular] + taurolithocholate [cytosol]. HMR_6061, encoded by LOC102988795 and SLCO1A2. PMID 11076394, 11076396, 14579113.
- glycolithocholate [extracellular] + GSH [cytosol] + HCO3- [cytosol] ⇌ glycolithocholate [cytosol] + GSH [extracellular] + HCO3- [extracellular]. HMR_6062, encoded by LOC102988795 and SLCO1A2. PMID 11076394, 11076396, 14579113.
- glutathionyl-leukotriene C4 [cytosol] + glycolithocholate [extracellular] + HCO3- [cytosol] ⇌ glutathionyl-leukotriene C4 [extracellular] + glycolithocholate [cytosol] + HCO3- [extracellular]. HMR_6074, encoded by LOC102988795 and SLCO1A2. PMID 11076394, 11076396, 14579113.
- dopamine [extracellular] + glutathionyl-leukotriene C4 [cytosol] + HCO3- [cytosol] ⇌ dopamine [cytosol] + glutathionyl-leukotriene C4 [extracellular] + HCO3- [extracellular]. HMR_1907, encoded by LOC102988795 or SLCO1A2 or SLC7A9. PMID 14579113.
- dopamine [extracellular] + HCO3- [cytosol] + S-glutathionyl-2-4-dinitrobenzene [cytosol] ⇌ dopamine [cytosol] + HCO3- [extracellular] + S-glutathionyl-2-4-dinitrobenzene [extracellular]. HMR_1908, encoded by LOC102988795 or SLCO1A2 or SLC7A9. PMID 14579113.
- dopamine [extracellular] + HCO3- [cytosol] + S-glutathionyl-ethacrynic acid [cytosol] ⇌ dopamine [cytosol] + HCO3- [extracellular] + S-glutathionyl-ethacrynic acid [extracellular]. HMR_1909, encoded by LOC102988795 or SLCO1A2 or SLC7A9. PMID 14579113.
- dopamine [extracellular] + GSH [cytosol] + HCO3- [cytosol] ⇌ dopamine [cytosol] + GSH [extracellular] + HCO3- [extracellular]. HMR_6217, encoded by LOC102988795 and SLCO1A2. PMID 14579113.
- dopamine [cytosol] ⇌ dopamine [extracellular]. HMR_6732, encoded by SLC22A3 or SLC22A2 or ENSPCTG00005003152 or SLC29A4. PMID 12883891.
- dopamine [extracellular] + 2 Na+ [extracellular] → dopamine [cytosol] + 2 Na+ [cytosol]. HMR_6733, encoded by SLC6A3 or SLC6A2.
- 2 ATP [cytosol] + 3 dopamine [cytosol] + 2 H2O [cytosol] → 2 ADP [cytosol] + 3 dopamine [extracellular] + 2 H+ [cytosol] + 2 Pi [cytosol]. HMR_7636, encoded by SLC18A1 or SLC18A2.
- dopamine [extracellular] + Na+ [extracellular] → dopamine [cytosol] + Na+ [cytosol]. HMR 9614, encoded by SLC6A3.
- dopamine [cytosol] + H+ [inner mitochondria] → dopamine [mitochondria] + H+ [mitochondria]. HMR_7760, encoded by SLC29A4.
- dopamine [cytosol] ⇌ dopamine [Golgi apparatus]. HMR_7761, encoded by SLC29A4.
- ATP [cytosol] + dopamine [cytosol] + H2O [cytosol] → ADP [cytosol] + dopamine [extracellular] + H+ [cytosol] + Pi [cytosol]. Secretion of Dopamine via Secretory Vesicle (ATP Driven) (EC 2.1.1.6), encoded by SLC18A1 or SLC18A2. PMID 12827358, 15383652.
- dopamine [extracellular] + H+ [extracellular] ⇌ dopamine [cytosol] + H+ [cytosol]. Dopa Transport by Ent4, encoded by SLC29A4.
- GSH [cytosol] + HCO3- [cytosol] + ursodeoxycholate [extracellular] ⇌ GSH [extracellular] + HCO3- [extracellular] + ursodeoxycholate [cytosol]. HMR_6063, encoded by LOC102988795 and SLCO1A2. PMID 11076394, 11076396, 14579113.
- GSH [cytosol] + HCO3- [cytosol] + tauroursodeoxycholate [extracellular] ⇌ GSH [extracellular] + HCO3- [extracellular] + tauroursodeoxycholate [cytosol]. HMR_6064, encoded by LOC102988795 and SLCO1A2. PMID 11076394, 11076396, 14579113.
- glycoursodeoxycholate [extracellular] + GSH [cytosol] + HCO3- [cytosol] ⇌ glycoursodeoxycholate [cytosol] + GSH [extracellular] + HCO3- [extracellular]. HMR_6065, encoded by LOC102988795 and SLCO1A2. PMID 11076394, 11076396, 14579113.
- glutathionyl-leukotriene C4 [cytosol] + glycoursodeoxycholate [extracellular] + HCO3- [cytosol] ⇌ glutathionyl-leukotriene C4 [extracellular] + glycoursodeoxycholate [cytosol] + HCO3- [extracellular]. HMR_6083, encoded by LOC102988795 and SLCO1A2. PMID 11076394, 11076396, 14579113.
- glutathionyl-leukotriene C4 [cytosol] + HCO3- [cytosol] + histamine [extracellular] ⇌ glutathionyl-leukotriene C4 [extracellular] + HCO3- [extracellular] + histamine [cytosol]. HMR_4433, encoded by LOC102988795 and SLCO1A2. PMID 14579113.
- glutathionyl-leukotriene C4 [cytosol] + HCO3- [cytosol] + lithocholate [extracellular] ⇌ glutathionyl-leukotriene C4 [extracellular] + HCO3- [extracellular] + lithocholate [cytosol]. HMR_6068, encoded by LOC102988795 and SLCO1A2. PMID 11076394, 11076396, 14579113.
- glutathionyl-leukotriene C4 [cytosol] + HCO3- [cytosol] + taurolithocholate [extracellular] ⇌ glutathionyl-leukotriene C4 [extracellular] + HCO3- [extracellular] + taurolithocholate [cytosol]. HMR_6071, encoded by LOC102988795 and SLCO1A2. PMID 11076394, 11076396, 14579113.
- glutathionyl-leukotriene C4 [cytosol] + HCO3- [cytosol] + ursodeoxycholate [extracellular] ⇌ glutathionyl-leukotriene C4 [extracellular] + HCO3- [extracellular] + ursodeoxycholate [cytosol]. HMR_6077, encoded by LOC102988795 and SLCO1A2. PMID 11076394, 11076396, 14579113.
- glutathionyl-leukotriene C4 [cytosol] + HCO3- [cytosol] + tauroursodeoxycholate [extracellular] ⇌ glutathionyl-leukotriene C4 [extracellular] + HCO3- [extracellular] + tauroursodeoxycholate [cytosol]. HMR_6080, encoded by LOC102988795 and SLCO1A2. PMID 11076394, 11076396, 14579113.
- glutathionyl-leukotriene C4 [cytosol] + HCO3- [cytosol] + sulfoglycolithocholate [extracellular] ⇌ glutathionyl-leukotriene C4 [extracellular] + HCO3- [extracellular] + sulfoglycolithocholate [cytosol]. HMR_6086, encoded by LOC102988795 and SLCO1A2. PMID 11076394, 11076396, 14579113.
- glutathionyl-leukotriene C4 [cytosol] + HCO3- [cytosol] + sulfotaurolithocholate [extracellular] ⇌ glutathionyl-leukotriene C4 [extracellular] + HCO3- [extracellular] + sulfotaurolithocholate [cytosol]. HMR_6089, encoded by LOC102988795 and SLCO1A2. PMID 11076394, 11076396, 14579113.
- glutathionyl-leukotriene C4 [cytosol] + HCO3- [cytosol] + sulfochenodeoxycholate [extracellular] ⇌ glutathionyl-leukotriene C4 [extracellular] + HCO3- [extracellular] + sulfochenodeoxycholate [cytosol]. HMR_6092, encoded by LOC102988795 and SLCO1A2. PMID 11076394, 11076396, 14579113.
- bilirubin [extracellular] + glutathionyl-leukotriene C4 [cytosol] + HCO3- [cytosol] ⇌ bilirubin [cytosol] + glutathionyl-leukotriene C4 [extracellular] + HCO3- [extracellular]. HMR_6108, encoded by LOC102988795 and SLCO1A2. PMID 14579113, 11076396.
- bilirubin [extracellular] + GSH [cytosol] + HCO3- [cytosol] ⇌ bilirubin [cytosol] + GSH [extracellular] + HCO3- [extracellular]. HMR_6095, encoded by LOC102988795 and SLCO1A2. PMID 11076394, 11076396, 14579113.
- bilirubin [extracellular] + HCO3- [cytosol] + S-glutathionyl-2-4-dinitrobenzene [cytosol] ⇌ bilirubin [cytosol] + HCO3- [extracellular] + S-glutathionyl-2-4-dinitrobenzene [extracellular]. HMR_6109, encoded by LOC102988795 and SLCO1A2. PMID 14579113, 11076396.
- bilirubin [extracellular] + HCO3- [cytosol] + S-glutathionyl-ethacrynic acid [cytosol] ⇌ bilirubin [cytosol] + HCO3- [extracellular] + S-glutathionyl-ethacrynic acid [extracellular]. HMR_6110, encoded by LOC102988795 and SLCO1A2. PMID 14579113, 11076396.
- bilirubin [cytosol] ⇌ bilirubin [endoplasmic reticulum]. HMR_4765, no gene assigned. PMID 12883891, 12856180, 11023036, 1554704, 18021224, 4553030, 793184, 8725559, 8781017, 12739169.
- bilirubin [cytosol] + Na+ [cytosol] ⇌ bilirubin [endoplasmic reticulum] + Na+ [endoplasmic reticulum]. HMR_5004, encoded by LOC102981060. PMID 11023036, 1554704, 18021224, 4553030, 8725559.
- HCO3- [cytosol] + noradrenaline [extracellular] + S-glutathionyl-2-4-dinitrobenzene [cytosol] ⇌ HCO3- [extracellular] + noradrenaline [cytosol] + S-glutathionyl-2-4-dinitrobenzene [extracellular]. HMR_1899, encoded by LOC102988795 or SLCO1A2 or SLC7A9. PMID 14579113.
- HCO3- [cytosol] + noradrenaline [extracellular] + S-glutathionyl-ethacrynic acid [cytosol] ⇌ HCO3- [extracellular] + noradrenaline [cytosol] + S-glutathionyl-ethacrynic acid [extracellular]. HMR_1900, encoded by LOC102988795 or SLCO1A2 or SLC7A9. PMID 14579113.
- HCO3- [cytosol] + serotonin [extracellular] + S-glutathionyl-2-4-dinitrobenzene [cytosol] ⇌ HCO3- [extracellular] + serotonin [cytosol] + S-glutathionyl-2-4-dinitrobenzene [extracellular]. HMR_1902, encoded by LOC102988795 or SLCO1A2 or SLC7A9. PMID 14579113.
- HCO3- [cytosol] + serotonin [extracellular] + S-glutathionyl-ethacrynic acid [cytosol] ⇌ HCO3- [extracellular] + serotonin [cytosol] + S-glutathionyl-ethacrynic acid [extracellular]. HMR_1903, encoded by LOC102988795 or SLCO1A2 or SLC7A9. PMID 14579113.
- HCO3- [cytosol] + histamine [extracellular] + S-glutathionyl-2-4-dinitrobenzene [cytosol] ⇌ HCO3- [extracellular] + histamine [cytosol] + S-glutathionyl-2-4-dinitrobenzene [extracellular]. HMR_4434, encoded by LOC102988795 and SLCO1A2. PMID 14579113.
- HCO3- [cytosol] + histamine [extracellular] + S-glutathionyl-ethacrynic acid [cytosol] ⇌ HCO3- [extracellular] + histamine [cytosol] + S-glutathionyl-ethacrynic acid [extracellular]. HMR_4435, encoded by LOC102988795 and SLCO1A2. PMID 14579113.
- GSH [cytosol] + HCO3- [cytosol] + sulfoglycolithocholate [extracellular] ⇌ GSH [extracellular] + HCO3- [extracellular] + sulfoglycolithocholate [cytosol]. HMR_6066, encoded by LOC102988795 and SLCO1A2. PMID 11076394, 11076396, 14579113.
- GSH [cytosol] + HCO3- [cytosol] + sulfotaurolithocholate [extracellular] ⇌ GSH [extracellular] + HCO3- [extracellular] + sulfotaurolithocholate [cytosol]. HMR_6067, encoded by LOC102988795 and SLCO1A2. PMID 11076394, 11076396, 14579113.
- GSH [cytosol] + HCO3- [cytosol] + thyroxine [extracellular] ⇌ GSH [extracellular] + HCO3- [extracellular] + thyroxine [cytosol]. HMR_6097, encoded by LOC102988795 and SLCO1A2. PMID 11076394, 11076396, 14579113.
- GSH [cytosol] + HCO3- [cytosol] + triiodothyronine [extracellular] ⇌ GSH [extracellular] + HCO3- [extracellular] + triiodothyronine [cytosol]. HMR_6099, encoded by LOC102988795 and SLCO1A2. PMID 11076394, 11076396, 14579113.
- GSH [cytosol] + HCO3- [cytosol] + reverse triiodthyronine [extracellular] ⇌ GSH [extracellular] + HCO3- [extracellular] + reverse triiodthyronine [cytosol]. HMR_6100, encoded by LOC102988795 and SLCO1A2. PMID 11076394, 11076396, 14579113.
- GSH [cytosol] + HCO3- [cytosol] + prostaglandin E2 [extracellular] ⇌ GSH [extracellular] + HCO3- [extracellular] + prostaglandin E2 [cytosol]. HMR_6102, encoded by LOC102988795 and SLCO1A2. PMID 11076394, 11076396, 14579113.
- GSH [cytosol] + HCO3- [cytosol] + leukotriene C4 [extracellular] ⇌ GSH [extracellular] + HCO3- [extracellular] + leukotriene C4 [cytosol]. HMR_6103, encoded by LOC102988795. PMID 11076394, 11076396, 14579113.
- bilirubin-bisglucuronoside [extracellular] + GSH [cytosol] + HCO3- [cytosol] ⇌ bilirubin-bisglucuronoside [cytosol] + GSH [extracellular] + HCO3- [extracellular]. HMR_6104, encoded by LOC102988795. PMID 11076394, 11076396, 14579113.
- bilirubin-bisglucuronoside [extracellular] + glutathionyl-leukotriene C4 [cytosol] + HCO3- [cytosol] ⇌ bilirubin-bisglucuronoside [cytosol] + glutathionyl-leukotriene C4 [extracellular] + HCO3- [extracellular]. HMR_6136, encoded by LOC102988795. PMID 14579113, 11076396.
- bilirubin-bisglucuronoside [extracellular] + HCO3- [cytosol] + S-glutathionyl-2-4-dinitrobenzene [cytosol] ⇌ bilirubin-bisglucuronoside [cytosol] + HCO3- [extracellular] + S-glutathionyl-2-4-dinitrobenzene [extracellular]. HMR_6137, encoded by LOC102988795. PMID 14579113, 11076396.
- bilirubin-bisglucuronoside [extracellular] + HCO3- [cytosol] + S-glutathionyl-ethacrynic acid [cytosol] ⇌ bilirubin-bisglucuronoside [cytosol] + HCO3- [extracellular] + S-glutathionyl-ethacrynic acid [extracellular]. HMR_6138, encoded by LOC102988795. PMID 14579113, 11076396.
- bilirubin-bisglucuronoside [cytosol] ⇌ bilirubin-bisglucuronoside [extracellular]. HMR_6250, encoded by LOC102975521 or LOC102975812. PMID 12883891, 12856180, 11023036, 1554704, 18021224, 4553030, 793184, 8725559, 8781017, 12739169.
- bilirubin-bisglucuronoside [extracellular] + HCO3- [cytosol] → bilirubin-bisglucuronoside [cytosol] + HCO3- [extracellular]. HMR_8631, encoded by LOC102988795.
- bilirubin-bisglucuronoside [cytosol] ⇌ bilirubin-bisglucuronoside [endoplasmic reticulum]. Glucuronidated Compound Transport, no gene assigned.
- ATP [endoplasmic reticulum] + bilirubin-bisglucuronoside [endoplasmic reticulum] + H2O [endoplasmic reticulum] → ADP [endoplasmic reticulum] + bilirubin-bisglucuronoside [extracellular] + H+ [endoplasmic reticulum] + Pi [endoplasmic reticulum]. HMR_1895, encoded by ABCC2 or ABCC3 or ABCC1. PMID 16983557, 16847695.
- HCO3- [cytosol] + lithocholate [extracellular] + S-glutathionyl-2-4-dinitrobenzene [cytosol] ⇌ HCO3- [extracellular] + lithocholate [cytosol] + S-glutathionyl-2-4-dinitrobenzene [extracellular]. HMR_6069, encoded by LOC102988795 and SLCO1A2. PMID 11076394, 11076396, 14579113.
- HCO3- [cytosol] + lithocholate [extracellular] + S-glutathionyl-ethacrynic acid [cytosol] ⇌ HCO3- [extracellular] + lithocholate [cytosol] + S-glutathionyl-ethacrynic acid [extracellular]. HMR_6070, encoded by LOC102988795 and SLCO1A2. PMID 11076394, 11076396, 14579113.
- HCO3- [cytosol] + S-glutathionyl-2-4-dinitrobenzene [cytosol] + taurolithocholate [extracellular] ⇌ HCO3- [extracellular] + S-glutathionyl-2-4-dinitrobenzene [extracellular] + taurolithocholate [cytosol]. HMR_6072, encoded by LOC102988795 and SLCO1A2. PMID 11076394, 11076396, 14579113.
- HCO3- [cytosol] + S-glutathionyl-ethacrynic acid [cytosol] + taurolithocholate [extracellular] ⇌ HCO3- [extracellular] + S-glutathionyl-ethacrynic acid [extracellular] + taurolithocholate [cytosol]. HMR_6073, encoded by LOC102988795 and SLCO1A2. PMID 11076394, 11076396, 14579113.
- glycolithocholate [extracellular] + HCO3- [cytosol] + S-glutathionyl-2-4-dinitrobenzene [cytosol] ⇌ glycolithocholate [cytosol] + HCO3- [extracellular] + S-glutathionyl-2-4-dinitrobenzene [extracellular]. HMR_6075, encoded by LOC102988795 and SLCO1A2. PMID 11076394, 11076396, 14579113.
- glycolithocholate [extracellular] + HCO3- [cytosol] + S-glutathionyl-ethacrynic acid [cytosol] ⇌ glycolithocholate [cytosol] + HCO3- [extracellular] + S-glutathionyl-ethacrynic acid [extracellular]. HMR_6076, encoded by LOC102988795 and SLCO1A2. PMID 11076394, 11076396, 14579113.
- HCO3- [cytosol] + S-glutathionyl-2-4-dinitrobenzene [cytosol] + ursodeoxycholate [extracellular] ⇌ HCO3- [extracellular] + S-glutathionyl-2-4-dinitrobenzene [extracellular] + ursodeoxycholate [cytosol]. HMR_6078, encoded by LOC102988795 and SLCO1A2. PMID 11076394, 11076396, 14579113.
- HCO3- [cytosol] + S-glutathionyl-ethacrynic acid [cytosol] + ursodeoxycholate [extracellular] ⇌ HCO3- [extracellular] + S-glutathionyl-ethacrynic acid [extracellular] + ursodeoxycholate [cytosol]. HMR_6079, encoded by LOC102988795 and SLCO1A2. PMID 11076394, 11076396, 14579113.
- HCO3- [cytosol] + S-glutathionyl-2-4-dinitrobenzene [cytosol] + tauroursodeoxycholate [extracellular] ⇌ HCO3- [extracellular] + S-glutathionyl-2-4-dinitrobenzene [extracellular] + tauroursodeoxycholate [cytosol]. HMR_6081, encoded by LOC102988795 and SLCO1A2. PMID 11076394, 11076396, 14579113.
- HCO3- [cytosol] + S-glutathionyl-ethacrynic acid [cytosol] + tauroursodeoxycholate [extracellular] ⇌ HCO3- [extracellular] + S-glutathionyl-ethacrynic acid [extracellular] + tauroursodeoxycholate [cytosol]. HMR_6082, encoded by LOC102988795 and SLCO1A2. PMID 11076394, 11076396, 14579113.
- glycoursodeoxycholate [extracellular] + HCO3- [cytosol] + S-glutathionyl-2-4-dinitrobenzene [cytosol] ⇌ glycoursodeoxycholate [cytosol] + HCO3- [extracellular] + S-glutathionyl-2-4-dinitrobenzene [extracellular]. HMR_6084, encoded by LOC102988795 and SLCO1A2. PMID 11076394, 11076396, 14579113.
- glycoursodeoxycholate [extracellular] + HCO3- [cytosol] + S-glutathionyl-ethacrynic acid [cytosol] ⇌ glycoursodeoxycholate [cytosol] + HCO3- [extracellular] + S-glutathionyl-ethacrynic acid [extracellular]. HMR_6085, encoded by LOC102988795 and SLCO1A2. PMID 11076394, 11076396, 14579113.
- HCO3- [cytosol] + S-glutathionyl-2-4-dinitrobenzene [cytosol] + sulfoglycolithocholate [extracellular] ⇌ HCO3- [extracellular] + S-glutathionyl-2-4-dinitrobenzene [extracellular] + sulfoglycolithocholate [cytosol]. HMR_6087, encoded by LOC102988795 and SLCO1A2. PMID 11076394, 11076396, 14579113.
- HCO3- [cytosol] + S-glutathionyl-ethacrynic acid [cytosol] + sulfoglycolithocholate [extracellular] ⇌ HCO3- [extracellular] + S-glutathionyl-ethacrynic acid [extracellular] + sulfoglycolithocholate [cytosol]. HMR_6088, encoded by LOC102988795 and SLCO1A2. PMID 11076394, 11076396, 14579113.
- HCO3- [cytosol] + S-glutathionyl-2-4-dinitrobenzene [cytosol] + sulfotaurolithocholate [extracellular] ⇌ HCO3- [extracellular] + S-glutathionyl-2-4-dinitrobenzene [extracellular] + sulfotaurolithocholate [cytosol]. HMR_6090, encoded by LOC102988795 and SLCO1A2. PMID 11076394, 11076396, 14579113.
- HCO3- [cytosol] + S-glutathionyl-ethacrynic acid [cytosol] + sulfotaurolithocholate [extracellular] ⇌ HCO3- [extracellular] + S-glutathionyl-ethacrynic acid [extracellular] + sulfotaurolithocholate [cytosol]. HMR_6091, encoded by LOC102988795 and SLCO1A2. PMID 11076394, 11076396, 14579113.
- HCO3- [cytosol] + S-glutathionyl-2-4-dinitrobenzene [cytosol] + sulfochenodeoxycholate [extracellular] ⇌ HCO3- [extracellular] + S-glutathionyl-2-4-dinitrobenzene [extracellular] + sulfochenodeoxycholate [cytosol]. HMR_6093, encoded by LOC102988795 and SLCO1A2. PMID 11076394, 11076396, 14579113.
- HCO3- [cytosol] + S-glutathionyl-ethacrynic acid [cytosol] + sulfochenodeoxycholate [extracellular] ⇌ HCO3- [extracellular] + S-glutathionyl-ethacrynic acid [extracellular] + sulfochenodeoxycholate [cytosol]. HMR_6094, encoded by LOC102988795 and SLCO1A2. PMID 11076394, 11076396, 14579113.
- GSH [cytosol] + HCO3- [cytosol] + thromboxane B2 [extracellular] ⇌ GSH [extracellular] + HCO3- [extracellular] + thromboxane B2 [cytosol]. HMR_6105, encoded by LOC102988795. PMID 11076394, 11076396, 14579113.
- GSH [cytosol] + HCO3- [cytosol] + leukotriene E4 [extracellular] ⇌ GSH [extracellular] + HCO3- [extracellular] + leukotriene E4 [cytosol]. HMR_6106, encoded by LOC102988795. PMID 11076394, 11076396, 14579113.
- bilirubin-monoglucuronoside [extracellular] + GSH [cytosol] + HCO3- [cytosol] ⇌ bilirubin-monoglucuronoside [cytosol] + GSH [extracellular] + HCO3- [extracellular]. HMR_6107, encoded by LOC102988795. PMID 11076394, 11076396, 14579113.
- bilirubin-monoglucuronoside [extracellular] + glutathionyl-leukotriene C4 [cytosol] + HCO3- [cytosol] ⇌ bilirubin-monoglucuronoside [cytosol] + glutathionyl-leukotriene C4 [extracellular] + HCO3- [extracellular]. HMR_6160, encoded by LOC102988795. PMID 14579113, 11076396.
- bilirubin-monoglucuronoside [extracellular] + HCO3- [cytosol] + S-glutathionyl-2-4-dinitrobenzene [cytosol] ⇌ bilirubin-monoglucuronoside [cytosol] + HCO3- [extracellular] + S-glutathionyl-2-4-dinitrobenzene [extracellular]. HMR_6161, encoded by LOC102988795. PMID 14579113, 11076396.
- bilirubin-monoglucuronoside [extracellular] + HCO3- [cytosol] + S-glutathionyl-ethacrynic acid [cytosol] ⇌ bilirubin-monoglucuronoside [cytosol] + HCO3- [extracellular] + S-glutathionyl-ethacrynic acid [extracellular]. HMR_6162, encoded by LOC102988795. PMID 14579113, 11076396.
- bilirubin-monoglucuronoside [cytosol] ⇌ bilirubin-monoglucuronoside [extracellular]. HMR_6258, encoded by LOC102975521 or LOC102975812. PMID 12883891, 12856180, 11023036, 1554704, 18021224, 4553030, 793184, 8725559, 8781017, 12739169.
- bilirubin-monoglucuronoside [extracellular] + HCO3- [cytosol] → bilirubin-monoglucuronoside [cytosol] + HCO3- [extracellular]. HMR_8632, encoded by LOC102988795.
- ATP [cytosol] + bilirubin-monoglucuronoside [cytosol] + H2O [cytosol] → ADP [cytosol] + bilirubin-monoglucuronoside [extracellular] + H+ [cytosol] + Pi [cytosol]. HMR_8633, encoded by ABCC1.
- bilirubin-monoglucuronoside [cytosol] ⇌ bilirubin-monoglucuronoside [endoplasmic reticulum]. Glucuronidated Compound Transport, no gene assigned.
- ATP [endoplasmic reticulum] + bilirubin-monoglucuronoside [endoplasmic reticulum] + H2O [endoplasmic reticulum] → ADP [endoplasmic reticulum] + bilirubin-monoglucuronoside [extracellular] + H+ [endoplasmic reticulum] + Pi [endoplasmic reticulum]. HMR 1897, encoded by ABCC2 or ABCC1. PMID 16983557, 16847695.
- glutathionyl-leukotriene C4 [cytosol] + HCO3- [cytosol] + thyroxine [extracellular] ⇌ glutathionyl-leukotriene C4 [extracellular] + HCO3- [extracellular] + thyroxine [cytosol]. HMR_6111, encoded by LOC102988795 and SLCO1A2. PMID 14579113, 11076396.
- glutathionyl-leukotriene C4 [cytosol] + HCO3- [cytosol] + triiodothyronine [extracellular] ⇌ glutathionyl-leukotriene C4 [extracellular] + HCO3- [extracellular] + triiodothyronine [cytosol]. HMR_6114, encoded by LOC102988795 and SLCO1A2. PMID 14579113, 11076396.
- glutathionyl-leukotriene C4 [cytosol] + HCO3- [cytosol] + reverse triiodthyronine [extracellular] ⇌ glutathionyl-leukotriene C4 [extracellular] + HCO3- [extracellular] + reverse triiodthyronine [cytosol]. HMR_6117, encoded by LOC102988795 and SLCO1A2. PMID 14579113, 11076396.
- glutathionyl-leukotriene C4 [cytosol] + HCO3- [cytosol] + prostaglandin E2 [extracellular] ⇌ glutathionyl-leukotriene C4 [extracellular] + HCO3- [extracellular] + prostaglandin E2 [cytosol]. HMR_6120, encoded by LOC102988795 and SLCO1A2. PMID 14579113, 11076396.
- arachidonate [extracellular] + glutathionyl-leukotriene C4 [cytosol] + HCO3- [cytosol] ⇌ arachidonate [cytosol] + glutathionyl-leukotriene C4 [extracellular] + HCO3- [extracellular]. HMR_6123, encoded by LOC102988795. PMID 14579113, 11076396.
- arachidonate [cytosol] + ATP [cytosol] + H2O [cytosol] → ADP [cytosol] + arachidonate [extracellular] + H+ [cytosol] + Pi [cytosol]. HMR_0411, encoded by ABCA1. PMID 16858612.
- 0.0001 (10Z)-heptadecenoic acid + 0.0023 (11Z,14Z)-eicosadienoic acid + 0.0003 (11Z,14Z,17Z)-eicosatrienoic acid + 0.0002 (13Z)-eicosenoic acid + 0.003 (13Z)-octadecenoic acid + 0.0001 (13Z,16Z)-docosadienoic acid + 0.0001 (4Z,7Z,10Z,13Z,16Z)-DPA + 0.0001 (6Z,9Z)-octadecadienoic acid + 0.0001 (6Z,9Z,12Z,15Z,18Z)-TPA + 0.0001 (6Z,9Z,12Z,15Z,18Z,21Z)-THA + 0.0001 (7Z)-octadecenoic acid + 0.0004 (7Z)-tetradecenoic acid + 0.0023 (9E)-tetradecenoic acid + 0.0001 (9Z,12Z,15Z,18Z)-TTA + 0.0001 (9Z,12Z,15Z,18Z,21Z)-TPA + 0.0001 10,13,16,19-docosatetraenoic acid + 0.0001 10,13,16-docosatriynoic acid + 0.0001 12,15,18,21-tetracosatetraenoic acid + 0.0001 13,16,19-docosatrienoic acid + 0.0045 7-palmitoleic acid + 0.0002 8,11-eicosadienoic acid + 0.001 9-eicosenoic acid + 0.0037 9-heptadecylenic acid + 0.0008 adrenic acid + 0.0051 arachidonate + 0.0002 behenic acid + 0.0001 cerotic acid + 0.0001 cis-cetoleic acid + 0.0002 cis-erucic acid + 0.0046 cis-gondoic acid + 0.0204 cis-vaccenic acid + 0.0012 DHA + 0.0021 dihomo-gamma-linolenate + 0.0009 DPA + 0.0009 eicosanoate + 0.0001 elaidate + 0.0009 EPA + 0.0005 gamma-linolenate + 0.0001 henicosanoic acid + 0.0061 lauric acid + 0.0001 lignocerate + 0.1573 linoleate + 0.0073 linolenate + 0.0001 margaric acid + 0.0001 mead acid + 0.035 myristic acid + 0.0001 nervonic acid + 0.0001 nonadecylic acid + 0.383 oleate + 0.0004 omega-3-arachidonic acid + 0.2478 palmitate + 0.0395 palmitolate + 0.0039 pentadecylic acid + 0.0001 physeteric acid + 0.0613 stearate + 0.0001 stearidonic acid + 0.0001 tricosanoic acid + 0.0001 tridecylic acid + 0.0001 ximenic acid → NEFA blood pool out in the extracellular. HMR 0016, no gene assigned.
- arachidonate [extracellular] → arachidonate [cytosol]. HMR_0408, encoded by FABP6 or SLC27A6 or LOC102974359 or LOC102973323 or FABP1 or FABP2 or LOC102974182 or FABP5 or FABP7 or SLC27A3 or FABP3 or SLC27A1 or LOC102983698. PMID 12883891, 12856180, 11023036, 1554704, 18021224, 4553030, 793184, 8725559, 8781017, 12739169.
- arachidonate [extracellular] + HCO3- [cytosol] + S-glutathionyl-2-4-dinitrobenzene [cytosol] ⇌ arachidonate [cytosol] + HCO3- [extracellular] + S-glutathionyl-2-4-dinitrobenzene [extracellular]. HMR_6124, encoded by LOC102988795. PMID 14579113, 11076396.
- arachidonate [extracellular] + HCO3- [cytosol] + S-glutathionyl-ethacrynic acid [cytosol] ⇌ arachidonate [cytosol] + HCO3- [extracellular] + S-glutathionyl-ethacrynic acid [extracellular]. HMR_6125, encoded by LOC102988795. PMID 14579113, 11076396.
- arachidonate [extracellular] + GSH [cytosol] + HCO3- [cytosol] ⇌ arachidonate [cytosol] + GSH [extracellular] + HCO3- [extracellular]. HMR_6218, encoded by SLCO2A1. PMID 11076394, 11076396, 14579113.
- arachidonate [cytosol] ⇌ arachidonate [nucleus]. HMR 0984, no gene assigned.
- arachidonate [cytosol] ⇌ arachidonate [endoplasmic reticulum]. Intracellular Transport, no gene assigned.
- arachidonate [cytosol] + L-carnitine [endoplasmic reticulum] ⇌ arachidonate [endoplasmic reticulum] + L-carnitine [cytosol]. Utilized Transport, no gene assigned. PMID 17466261.
- L-carnitine [cytosol] ⇌ L-carnitine [extracellular]. HMR_8676, encoded by SLC22A4 or LOC102984399.
- L-carnitine [extracellular] + Na+ [extracellular] → L-carnitine [cytosol] + Na+ [cytosol]. HMR_8677, encoded by LOC102984399 or SLC22A16 or SLC22A15.
- butyryl-CoA [mitochondria] + L-carnitine [cytosol] ⇌ butyryl-CoA [cytosol] + L-carnitine [mitochondria]. HMR_0158, encoded by PNPLA3 or LPCAT4 or EGFR or ESCO2 or OXSM or SLC33A1 or ELOVL6 or LPGAT1 or ELOVL5 or ELOVL2 or MBOAT7 or MBOAT2 or TAFAZZIN or AGPAT3 or LOC102978078 or LPCAT3 or ESCO1. PMID 14598172, 6361812, 8132483.
- butyryl-CoA [cytosol] → butyryl-CoA [mitochondria]. HMR_0157, no gene assigned.
- L-carnitine [mitochondria] + palmitolate [cytosol] ⇌ L-carnitine [cytosol] + palmitolate [mitochondria]. Transport of Hexadecenoate (N-C16:1) via Carnitine Antiport, Mitochondrial (EC 2.7.1.91), no gene assigned. PMID 22041191.
- L-carnitine [cytosol] → L-carnitine [mitochondria]. HMR_2590, encoded by LOC102984399 or SLC25A20. PMID 10460205, 1296165, 16288981, 17466261, 2199597, 6219439, 6361812, 8353366.
- L-carnitine [cytosol] ⇌ L-carnitine [peroxisome]. HMR_3026, encoded by LOC102984399. PMID 10460205, 1296165, 16288981, 17466261, 2199597, 6219439, 6361812, 8353366.
- L-carnitine [cytosol] + L-palmitoylcarnitine [peroxisome] ⇌ L-carnitine [peroxisome] + L-palmitoylcarnitine [cytosol]. Facilitated Diffusion, no gene assigned. PMID 14598172, 1735445, 18406340, 1988962, 2351134, 2355017, 6361812, 7892212, 8132483.
- butyryl-CoA + L-carnitine ⇌ CoA + O-butanoylcarnitine in the peroxisome. Esterification of Butyrylcoa to Butyrylcarnitine for Transport, encoded by CROT. PMID 11356164.
- O-butanoylcarnitine [peroxisome] ⇌ O-butanoylcarnitine [cytosol]. Transport of Bytyrylcarnitine from Peroxisomes, encoded by SLC25A20.
- O-butanoylcarnitine [cytosol] ⇌ O-butanoylcarnitine [mitochondria]. Transport of Bytyrylcarnitine into Mitochondrial Matrix, encoded by SLC25A20.
- O-butanoylcarnitine [extracellular] ⇌ O-butanoylcarnitine [cytosol]. Transport of Butyryl Carnitine, no gene assigned.
- hexanoyl-CoA + L-carnitine ⇌ CoA + Hexanoyl Carnitine in the peroxisome. Esterification of Of Hexanoylcoa for Transport into Cytosol, encoded by CROT.
- Hexanoyl Carnitine [peroxisome] ⇌ Hexanoyl Carnitine [cytosol]. Transport of Hexanoylcarnitine into Cytosol, encoded by SLC25A20.
- Hexanoyl Carnitine [extracellular] ⇌ Hexanoyl Carnitine [cytosol]. Transport of Hexanoyl Carnitine, no gene assigned.
- L-palmitoylcarnitine [cytosol] + Na+ [cytosol] → Na+ [extracellular] + L-palmitoylcarnitine [extracellular]. Transport of L-Palmitoylcarnitine, encoded by LOC102984399.
- L-palmitoylcarnitine [extracellular] ⇌ L-palmitoylcarnitine [cytosol]. Transport of L-Palmitoylcarnitine, no gene assigned.
- L-carnitine [cytosol] ⇌ L-carnitine [endoplasmic reticulum]. HMR_2777, encoded by LOC102984399. PMID 10460205, 1296165, 16288981, 17466261, 2199597, 6219439, 6361812, 8353366.
- L-carnitine [endoplasmic reticulum] + palmitate [cytosol] ⇌ L-carnitine [cytosol] + palmitate [endoplasmic reticulum]. Utilized Transport, no gene assigned. PMID 17466261.
- H+ [extracellular] + L-carnitine [cytosol] → H+ [cytosol] + L-carnitine [extracellular]. L-Carnitine Outward Transport (H+ Antiport), encoded by SLC22A4. PMID 12883891.
- chloride [extracellular] + L-carnitine [extracellular] + 2 Na+ [extracellular] → chloride [cytosol] + L-carnitine [cytosol] + 2 Na+ [cytosol]. Carnitine Transport by Atb0, encoded by SLC6A14.
- chloride [cytosol] + K+ [cytosol] → chloride [extracellular] + K+ [extracellular]. HMR_5990, encoded by SLC12A7 or SLC12A5 or SLC12A4 or SLC12A6. PMID 12739168, 8663127.
- 2 chloride [extracellular] + K+ [extracellular] + Na+ [extracellular] → 2 chloride [cytosol] + K+ [cytosol] + Na+ [cytosol]. HMR_4956, encoded by SLC12A2 or SLC12A1. PMID 12739168, 8640224.
- chloride [cytosol] + H+ [cytosol] + HCO3- [extracellular] + Na+ [extracellular] ⇌ chloride [extracellular] + H+ [extracellular] + HCO3- [cytosol] + Na+ [cytosol]. Bicarbonate Transport (HCl/ (Hcl/NaHCO3 Exchange), encoded by SLC4A10 or SLC4A8. PMID 14722772.
- chloride [extracellular] + 2 Na+ [extracellular] + taurine [extracellular] → chloride [cytosol] + 2 Na+ [cytosol] + taurine [cytosol]. HMR_5454, encoded by SLC6A6. PMID 12719981.
- chloride [extracellular] + 2 Na+ [extracellular] + 3-ureidopropionate [extracellular] ⇌ 3-ureidopropionate [cytosol] + chloride [cytosol] + 2 Na+ [cytosol]. Transport of 3-Ureidopropionate, no gene assigned.
- H+ [extracellular] + 3-ureidopropionate [extracellular] ⇌ 3-ureidopropionate [cytosol] + H+ [cytosol]. Transport of 3-Ureidopropionate, no gene assigned.
- 3-ureidopropionate [extracellular] ⇌ 3-ureidopropionate [cytosol]. Transport of 3-Ureidopropionate, no gene assigned.
- betaine [extracellular] + chloride [extracellular] + Na+ [extracellular] ⇌ betaine [cytosol] + chloride [cytosol] + Na+ [cytosol]. Betaine Transport by Bgt, encoded by SLC6A12.
- betaine [cytosol] ⇌ betaine [mitochondria]. HMR_8890, no gene assigned.
- 4-aminobutyrate [extracellular] + chloride [extracellular] + Na+ [extracellular] ⇌ 4-aminobutyrate [cytosol] + chloride [cytosol] + Na+ [cytosol]. GABA Transport by Bgt, encoded by SLC6A12.